GDP-L-fucose biosynthesis via de novo pathway in Gelidibacter algens

Class: Nucleotide-sugar biosynthesis. Proteins placed by automatic annotation (unreviewed entries).

Sub-pathway: GDP-L-fucose from GDP-alpha-D-mannose
Step 2 of 2: GDP-L-fucose synthase (EC 1.1.1.271). Genes: fcl (LX77_02550, A0A1A7R1X9)
  GDP-beta-L-fucose + NADP(+) = GDP-4-dehydro-alpha-D-rhamnose + NADPH + H(+) [RHEA:18885]
